A KEGG organism pathway
Organism: Coraliomargarita algicola (Prokaryotes > Bacteria > Verrucomicrobiota > Coraliomargarita)
Projected from a reference pathway through KEGG orthologs, so not all of it need apply to this organism.
Only part of this genome's gene assignments is listed here.

Reaction sequence 1 (genes listed for only part of it):
1) D-Galactose <=> alpha-D-Galactose (R10619, EC 5.1.3.3). Catalysed by aldose 1-epimerase: SH580_16845.
2) alpha-D-Galactose => alpha-D-Galactose 1-phosphate. ATP + alpha-D-Galactose <=> ADP + alpha-D-Galactose 1-phosphate (R01092, EC 2.7.1.6). Catalysed by galactokinase: galK (SH580_04655).
3) alpha-D-Galactose 1-phosphate + UDP-glucose <=> UDP-alpha-D-galactose + D-Glucose 1-phosphate. Reaction R00955.
4) UDP-alpha-D-galactose <=> UDP-glucose. UDP-glucose <=> UDP-alpha-D-galactose (R00291, EC 5.1.3.2). Catalysed by UDP-glucose 4-epimerase: galE (SH580_09400).

Further reactions:
* D-Tagatose 6-phosphate <=> D-Tagatose 1,6-bisphosphate. D-Tagatose 6-phosphate + ATP <=> D-Tagatose 1,6-bisphosphate + ADP (R03236, EC 2.7.1.11). Catalysed by ATP-dependent phosphofructokinase / diphosphate-dependent phosphofructokinase: SH580_10620.
* Lactose => alpha-D-Glucose + D-Galactose. Lactose + H2O <=> alpha-D-Glucose + D-Galactose (R01678, EC 3.2.1.23). Catalysed by beta-galactosidase: SH580_21435, SH580_21920.
* Galactan => D-Galactose. Galactan + H2O <=> D-Galactose + Galactan (R01105, EC 3.2.1.23). Catalysed by beta-galactosidase: SH580_21435, SH580_21920; beta-galactosidase: SH580_00025, SH580_03550, SH580_17165.
* Sucrose => D-Glucose + D-Fructose. Sucrose + H2O <=> D-Fructose + D-Glucose (R00801, EC 3.2.1.20). Catalysed by alpha-glucosidase: SH580_21170.

Name of this pathway: Galactose metabolism - Coraliomargarita algicola
KEGG pathway calg00052
Class: Metabolism > Carbohydrate metabolism
